# Two-component system - Luteibacter sp. E-22
KEGG pathway luz02020
Organism: Luteibacter sp. E-22 (Prokaryotes > Bacteria > other Gammaproteobacteria > Luteibacter)
Projected from a reference pathway through KEGG orthologs, so not all of it need apply to this organism.
Only part of this genome's gene assignments is listed here.
Class: Environmental Information Processing > Signal transduction

Two-component signal transduction systems enable bacteria to sense, respond, and adapt to changes in their environment or in their intracellular state. Each two-component system consists of a sensor protein-histidine kinase (HK) and a response regulator (RR). In the prototypical two-component pathway, the sensor HK phosphorylates its own conserved His residue in response to a signal(s) in the environment. Subsequently, the phosphoryl group of HK is transferred onto a specific Asp residue on the RR. The activated RR can then effect changes in cellular physiology, often by regulating gene expression. Two-component pathways thus often enable cells to sense and respond to stimuli by inducing changes in transcription.

[Genes]
* glnD (ACN9M2_04795): [protein-PII] uridylyltransferase [K00990; EC 2.7.7.59]
* ACN9M2_04030: serine hydrolase domain-containing protein [K01467; EC 3.5.2.6]
* csrA (ACN9M2_12970): carbon storage regulator [K03563]
